Molybdopterin biosynthesis in Microbacterium caowuchunii

Class: Cofactor biosynthesis. Proteins placed by automatic annotation (unreviewed entries).

Member: molybdopterin molybdotransferase (EC 2.10.1.1). Genes: F6B40_13075 (A0A5N0TAQ7)
  adenylyl-molybdopterin + molybdate = Mo-molybdopterin + AMP + H(+) [RHEA:35047]
Member: GTP 3',8-cyclase (EC 4.1.99.22). Genes: moaA (F6B40_13020, A0A5N0TAP3)
  GTP + AH2 + S-adenosyl-L-methionine = (8S)-3',8-cyclo-7,8-dihydroguanosine 5'-triphosphate + 5'-deoxyadenosine + L-methionine + A + H(+) [RHEA:49576]
Member: cyclic pyranopterin monophosphate synthase (EC 4.6.1.17). Genes: moaC (F6B40_13080, A0A5N0T913)
  (8S)-3',8-cyclo-7,8-dihydroguanosine 5'-triphosphate = cyclic pyranopterin phosphate + diphosphate [RHEA:49580]
Other members. Genes: F6B40_13105 (A0A5N0T8H3)
